L-methionine biosynthesis via salvage pathway in Erinaceus europaeus

Class: Amino-acid biosynthesis. Proteins placed by automatic annotation (unreviewed entries).

Sub-pathway: S-methyl-5-thio-alpha-D-ribose 1-phosphate from S-methyl-5'-thioadenosine (phosphorylase route)
Step 1 of 1: S-methyl-5'-thioadenosine phosphorylase (EC 2.4.2.28). Genes: MTAP (A0A1S3AD65)
  S-methyl-5'-thioadenosine + phosphate = 5-(methylsulfanyl)-alpha-D-ribose 1-phosphate + adenine [RHEA:11852]

Sub-pathway: L-methionine from S-methyl-5-thio-alpha-D-ribose 1-phosphate
Step 2 of 6: methylthioribulose 1-phosphate dehydratase (EC 4.2.1.109). Genes: APIP (A0A1S2ZN01)
  5-(methylsulfanyl)-D-ribulose 1-phosphate = 5-methylsulfanyl-2,3-dioxopentyl phosphate + H2O [RHEA:15549]
Step 3 of 6: acireductone synthase (EC 3.1.3.77). Genes: ENOPH1 (A0A1S2ZFE1)
  5-methylsulfanyl-2,3-dioxopentyl phosphate + H2O = 1,2-dihydroxy-5-(methylsulfanyl)pent-1-en-3-one + phosphate [RHEA:21700]
Step 5 of 6: acireductone dioxygenase (Fe(2+)-requiring) (EC 1.13.11.54); acireductone dioxygenase (Ni(2+)-requiring) (EC 1.13.11.53). Genes: ADI1 (A0A1S2ZGE7)
  1,2-dihydroxy-5-(methylsulfanyl)pent-1-en-3-one + O2 = 4-methylsulfanyl-2-oxobutanoate + formate + 2 H(+) [RHEA:24504]
  1,2-dihydroxy-5-(methylsulfanyl)pent-1-en-3-one + O2 = 3-(methylsulfanyl)propanoate + CO + formate + 2 H(+) [RHEA:14161]
